EMBL GEMs Herbidospora mongoliensis NBRC 105882: Inorganic Ion Transport and Metabolism
Organism: Herbidospora mongoliensis NBRC 105882
29 reactions and 22 genes.
The model file names no subsystems; reactions are grouped by the subsystem or pathway that their identifiers have in BiGG, VMH, KEGG or MetaCyc, so a group may be only a fragment of its pathway.

1. Chloride transport out via proton antiport (2:1) (periplasm)
   H+ [cytosol] + 2 Chloride [periplasm] -> 2 Chloride [cytosol] + H+ [periplasm]
   Genes: WP_066363651.1

2. Glycosyl transferase
   Enterochelin + UDPglucose -> H+ + UDP + Enterobactin monoglycosylated  (cytosol)
   Genes: WP_066361577.1 or WP_066364017.1

3. Glycosyl transferase
   UDPglucose + Enterobactin monoglycosylated -> H+ + UDP + Salmochelin-S4  (cytosol)
   Genes: WP_066361577.1 or WP_066364017.1

4. FMNH2-dependent monooxygenase, EC 1.14.14.5
   Reduced FMN + Isethionic acid + O2 -> FMN + Glycolaldehyde + H+ + H2O + Sulfite  (cytosol)
   Genes: WP_066360188.1 or WP_066362302.1

5. FMNH2-dependent monooxygenase (methanesulfonate), EC 1.14.14.5
   Reduced FMN + Methanesulfonate + O2 -> Formaldehyde + FMN + H+ + H2O + Sulfite  (cytosol)
   Genes: WP_066360188.1 or WP_066362302.1

6. FMNH2-dependent monooxygenase (ethanesulfonate)
   Ethanesulfonate + Reduced FMN + O2 -> Acetaldehyde + FMN + H+ + H2O + Sulfite  (cytosol)
   Genes: WP_066360188.1 or WP_066362302.1

7. FMNH2-dependent monooxygenase (butanesulfonate), EC 1.14.14.5
   Butanesulfonate + Reduced FMN + O2 -> Butanal + FMN + H+ + H2O + Sulfite  (cytosol)
   Genes: WP_066360188.1 or WP_066362302.1

8. FMNH2-dependent monooxygenase (sulfoacetate)
   Reduced FMN + O2 + Sulfoacetate -> FMN + Glyoxylate + H+ + H2O + Sulfite  (cytosol)
   Genes: WP_066360188.1 or WP_066362302.1

9. Enterochelin transport (secretion periplasm)
   Enterochelin [periplasm] + H+ [periplasm] -> H+ [cytosol] + Enterochelin [extracellular space]

10. Magnesium (Mg+2) ABC transporter (ubtake, periplasm), EC 3.6.3.2
   ATP [cytosol] + H2O [cytosol] + Magnesium [periplasm] -> ADP [cytosol] + H+ [cytosol] + Magnesium [cytosol] + Phosphate [cytosol]
   Genes: WP_066370255.1

11. Manganese (Mn+2) transport out via proton antiport (periplasm)
   Mn2+ [cytosol] + H+ [periplasm] -> H+ [cytosol] + Mn2+ [periplasm]
   Genes: WP_066359904.1 or WP_083958437.1

12. Sodium proton antiporter (H:NA is 2) (periplasm)
   Sodium [cytosol] + 2 H+ [periplasm] -> 2 H+ [cytosol] + Sodium [periplasm]
   Genes: WP_066360797.1 or WP_066367819.1

13. Sodium transport out via proton antiport (cytoplasm to periplasm)
   Sodium [cytosol] + H+ [periplasm] -> H+ [cytosol] + Sodium [periplasm]
   Genes: WP_066372059.1

14. Ammonia reversible transport (periplasm)
   Ammonium [periplasm] <-> Ammonium [cytosol]
   Genes: none (spontaneous)

15. Nitrate transport in via nitrite antiport (periplasm)
   Nitrite [cytosol] + Nitrate [periplasm] -> Nitrate [cytosol] + Nitrite [periplasm]
   Genes: WP_066368301.1

16. O2 transport via diffusion (periplasm)
   O2 [periplasm] <-> O2 [cytosol]
   Genes: none (spontaneous)

17. Phosphate reversible transport via symport (periplasm)
   H+ [periplasm] + Phosphate [periplasm] <-> H+ [cytosol] + Phosphate [cytosol]
   Genes: WP_066368697.1

18. Salmochelin S4 transport secretion periplasm
   H+ [periplasm] + Salmochelin-S4 [periplasm] -> H+ [cytosol] + Salmochelin-S4 [extracellular space]

19. Zinc (Zn+2) transport out via proton antiport (periplasm)
   Zinc [cytosol] + H+ [periplasm] -> H+ [cytosol] + Zinc [periplasm]
   Genes: WP_066359904.1 or WP_083958437.1

20. Cobalt (Co+2) transport out via proton antiport (periplasm)
   Co2+ [cytosol] + H+ [periplasm] -> H+ [cytosol] + Co2+ [periplasm]
   Genes: WP_066359904.1 or WP_083958437.1

21. Cobalt transport in via permease (no H+)
   Co2+ [periplasm] -> Co2+ [cytosol]

22. Iron (II) transport via ABC system (periplasm)
   ATP [cytosol] + H2O [cytosol] + Fe2+ [periplasm] -> ADP [cytosol] + Fe2+ [cytosol] + H+ [cytosol] + Phosphate [cytosol]
   Genes: WP_066373833.1

23. Iron (Fe+2) transport out via proton antiport (periplasm)
   Fe2+ [cytosol] + H+ [periplasm] -> H+ [cytosol] + Fe2+ [periplasm]

24. Iron (II) transport in via proton symport (periplasm)
   Fe2+ [periplasm] + H+ [periplasm] -> Fe2+ [cytosol] + H+ [cytosol]
   Genes: WP_066361391.1

25. Ferroxidase, EC 1.16.3.1
   4 Fe2+ + 4 H+ + O2 -> 4 Fe3+ + 2 H2O  (periplasm)
   Genes: WP_066369688.1

26. Potassium transport in via proton symport (periplasm)
   H+ [periplasm] + Potassium [periplasm] -> H+ [cytosol] + Potassium [cytosol]
   Genes: WP_066364367.1 or WP_083958586.1

27. Potassium transport out via proton antiport (periplasm)
   Potassium [cytosol] + H+ [periplasm] -> H+ [cytosol] + Potassium [periplasm]
   Genes: WP_066366293.1

28. Nickle (Ni+2) transport out via proton antiport (periplasm)
   Nickel [cytosol] + H+ [periplasm] -> H+ [cytosol] + Nickel [periplasm]
   Genes: WP_066359904.1 or WP_083958437.1

29. Nickel transport via ABC system (uptake, periplasm), EC 3.6.3.24
   ATP [cytosol] + H2O [cytosol] + Nickel [periplasm] -> ADP [cytosol] + H+ [cytosol] + Nickel [cytosol] + Phosphate [cytosol]
   Genes: WP_066368831.1 and WP_066368832.1 and WP_066368833.1

Genes: WP_066363651.1, WP_066359904.1, WP_083958437.1, WP_066361577.1, WP_066364017.1, WP_066360188.1, WP_066362302.1, WP_066373833.1, WP_066361391.1, WP_066369688.1, WP_066364367.1, WP_083958586.1, WP_066366293.1, WP_066370255.1, WP_066360797.1, WP_066367819.1, WP_066372059.1, WP_066368831.1, WP_066368832.1, WP_066368833.1, WP_066368301.1, WP_066368697.1